One subsystem of ecModel_batch (Yeast-Species-GEMs, ec_Saccharomyces_eubayanus_GEM), a genome-scale metabolic model of Saccharomyces eubayanus: 18 reactions and 12 genes.

1. aldehyde dehydrogenase (acetaldehyde, NADP), EC 1.2.1.4
   acetaldehyde + H2O + NADP(+) => acetate + 2 H+ + NADPH  (cytoplasm)
   Genes: ALD6 [YPL061W]

2. aldehyde dehydrogenase (acetylaldehyde, NAD), EC 1.2.1.5
   acetaldehyde + H2O + NAD => acetate + 2 H+ + NADH  (mitochondrion)
   Genes: ALD4 [YOR374W]

3. aldehyde dehydrogenase (acetylaldehyde, NADP), EC 1.2.1.5
   acetaldehyde + H2O + NADP(+) => acetate + 2 H+ + NADPH  (mitochondrion)
   Genes: ALD5 [A0A0L8RKK9_SACEU] or ALD4 [YOR374W]

4. aldehyde dehydrogenase (indole-3-acetaldehyde, NAD), EC 1.2.1.5
   H2O + indol-3-ylacetaldehyde + NAD => 2 H+ + indole-3-acetate + NADH  (mitochondrion)
   Genes: ALD4 [YOR374W]

5. aldehyde dehydrogenase (indole-3-acetaldehyde, NADP), EC 1.2.1.4
   H2O + indol-3-ylacetaldehyde + NADP(+) => 2 H+ + indole-3-acetate + NADPH  (cytoplasm)
   Genes: ALD6 [YPL061W]

6. aldehyde dehydrogenase (indole-3-acetaldehyde, NADP), EC 1.2.1.5
   H2O + indol-3-ylacetaldehyde + NADP(+) => 2 H+ + indole-3-acetate + NADPH  (mitochondrion)
   Genes: ALD5 [A0A0L8RKK9_SACEU] or ALD4 [YOR374W]

7. aldehyde dehydrogenase (phenylacetaldehyde, NAD), EC 1.2.1.3
   H2O + NAD + phenylacetaldehyde => 2 H+ + NADH + phenylacetic acid  (cytoplasm)
   Genes: ALD3 [YMR169C] or ALD2 [A0A0L8RDI5_SACEU]

8. Aminobutyraldehyde dehydrogenase, EC 1.2.1.5
   4-aminobutanal + H2O + NAD => gamma-aminobutyrate + 2 H+ + NADH  (mitochondrion)
   Genes: ALD4 [YOR374W]

9. poylamine oxidase, EC 1.5.3.17
   H2O + N(1)-acetylspermine + oxygen => 3-aminopropanal + hydrogen peroxide + N(1)-acetylspermidine  (cytoplasm)
   Genes: FMS1 [A0A0L8RD34_SACEU]

10. aldehyde dehydrogenase (3-aminopropanal, NAD), EC 1.2.1.3
   3-aminopropanal + H2O + NAD => beta-alanine + 2 H+ + NADH  (cytoplasm)
   Genes: HFD1 [A0A0L8RDC9_SACEU] or ALD3 [YMR169C] or ALD2 [A0A0L8RDI5_SACEU]

11. pantothenate synthase, EC 6.3.2.1
   (R)-pantoate + ATP + beta-alanine => (R)-pantothenate + AMP + diphosphate + H+  (cytoplasm)
   Genes: PAN6 [YIL145C]

12. polyamine oxidase, EC 1.5.3.17
   H2O + N(1)-acetylspermidine + oxygen => 3-aminopropanal + hydrogen peroxide + N-acetylputrescine  (cytoplasm)
   Genes: FMS1 [A0A0L8RD34_SACEU]

13. spermidine synthase, EC 2.5.1.16
   putrescine + S-adenosylmethioninamine => 5'-S-methyl-5'-thioadenosine + H+ + spermidine  (cytoplasm)
   Genes: SPE3 [A0A0L8RAD0_SACEU]

14. spermine synthase, EC 2.5.1.22
   S-adenosylmethioninamine + spermidine => 5'-S-methyl-5'-thioadenosine + H+ + spermine  (cytoplasm)
   Genes: SPE4 [A0A0L8REJ3_SACEU]

15. poylamine oxidase, EC 1.5.3.17
   H2O + oxygen + spermine => 3-aminopropanal + hydrogen peroxide + spermidine  (cytoplasm)
   Genes: FMS1 [A0A0L8RD34_SACEU]

16. acetaldehyde dehydrogenase, EC 1.2.1.3
   acetaldehyde + H2O + NAD => acetate + H+ + NADH  (cytoplasm)
   Genes: HFD1 [A0A0L8RDC9_SACEU] or ALD2 [A0A0L8RDI5_SACEU] or ALD5 [A0A0L8RKK9_SACEU] or ALD4 [YOR374W]

17. 4-aminobutyrate transaminase, EC 2.6.1.19
   2-oxoglutarate + gamma-aminobutyrate => L-glutamate + succinic semialdehyde  (cytoplasm)
   Genes: UGA1 [A0A0L8RK27_SACEU]

18. glutamate decarboxylase (No1)
   H+ + L-glutamate + 3.6075e-05 prot_A0A0L8RDR3 => CO2 + gamma-aminobutyrate  (cytoplasm)
   Genes: GAD1 [A0A0L8RDR3_SACEU]

Genes: UGA1, HFD1, ALD3, ALD2, ALD6, ALD4, ALD5, PAN6, FMS1, SPE3, SPE4, GAD1

Subsystem: beta-Alanine metabolism